Organism: Allium sativum
Source: MapMan bin assignment (PLAZA 5.0)

Genes assigned to this bin (3):
- Asa5G04410
- Asa5G04409
- Asa7G04629

MapMan bin: Cell wall organisation > cell wall proteins > hydroxyproline-rich glycoprotein activities > extensin activities > extensin glycosylation > extensin serine O-alpha-galactosyltransferase
Identifier: 21.4.1.3.3.1
Parent bin: Cell wall organisation > cell wall proteins > hydroxyproline-rich glycoprotein activities > extensin activities > extensin glycosylation
